A KEGG organism pathway
Organism: Paraburkholderia acidisoli (Prokaryotes > Bacteria > Betaproteobacteria > Paraburkholderia)
Derived from the reference map by orthology, which does not show that the pathway is active here.

[Genes]
  FAZ98_04585: 16S ribosomal RNA [K01977]
  FAZ98_12215: 16S ribosomal RNA [K01977]
  FAZ98_13080: 16S ribosomal RNA [K01977]
  FAZ98_20475: 16S ribosomal RNA [K01977]
  FAZ98_27450: 16S ribosomal RNA [K01977]
  FAZ98_29080: 16S ribosomal RNA [K01977]
  FAZ98_04600: 23S ribosomal RNA [K01980]
  FAZ98_12200: 23S ribosomal RNA [K01980]
  FAZ98_13065: 23S ribosomal RNA [K01980]
  FAZ98_20490: 23S ribosomal RNA [K01980]
  FAZ98_27465: 23S ribosomal RNA [K01980]
  FAZ98_29065: 23S ribosomal RNA [K01980]
  rrf (FAZ98_04605): 5S ribosomal RNA [K01985]
  rrf (FAZ98_12195): 5S ribosomal RNA [K01985]
  rrf (FAZ98_13060): 5S ribosomal RNA [K01985]
  rrf (FAZ98_20495): 5S ribosomal RNA [K01985]
  rrf (FAZ98_27470): 5S ribosomal RNA [K01985]
  rrf (FAZ98_29060): 5S ribosomal RNA [K01985]
  rpsA (FAZ98_09795): 30S ribosomal protein S1 [K02945]
  rpsB (FAZ98_06175): 30S ribosomal protein S2 [K02967]
  rpsC (FAZ98_12910): 30S ribosomal protein S3 [K02982]
  rpsD (FAZ98_12815): 30S ribosomal protein S4 [K02986]
  rpsE (FAZ98_12855): 30S ribosomal protein S5 [K02988]
  rpsF (FAZ98_07625): 30S ribosomal protein S6 [K02990]
  rpsG (FAZ98_12960): 30S ribosomal protein S7 [K02992]
  rpsH (FAZ98_12870): 30S ribosomal protein S8 [K02994]
  rpsI (FAZ98_01975): 30S ribosomal protein S9 [K02996]
  rpsJ (FAZ98_12945): 30S ribosomal protein S10 [K02946]
  rpsK (FAZ98_12820): 30S ribosomal protein S11 [K02948]
  rpsL (FAZ98_12965): 30S ribosomal protein S12 [K02950]
  rpsM (FAZ98_12825): 30S ribosomal protein S13 [K02952]
  rpsN (FAZ98_12875): 30S ribosomal protein S14 [K02954]
  rpsO (FAZ98_04380): 30S ribosomal protein S15 [K02956]
  rpsP (FAZ98_09675): 30S ribosomal protein S16 [K02959]
  rpsQ (FAZ98_12895): 30S ribosomal protein S17 [K02961]
  rpsR (FAZ98_07615): 30S ribosomal protein S18 [K02963]
  rpsS (FAZ98_12920): 30S ribosomal protein S19 [K02965]
  rpsT (FAZ98_10865): 30S ribosomal protein S20 [K02968]
  FAZ98_32685: hypothetical protein [K02968]
  rpsU (FAZ98_13745): 30S ribosomal protein S21 [K02970]
  rpsU (FAZ98_17790): 30S ribosomal protein S21 [K02970]
  rplA (FAZ98_13015): 50S ribosomal protein L1 [K02863]
  rplB (FAZ98_12925): 50S ribosomal protein L2 [K02886]
  rplC (FAZ98_12940): 50S ribosomal protein L3 [K02906]
  rplD (FAZ98_12935): 50S ribosomal protein L4 [K02926]
  rplE (FAZ98_12880): 50S ribosomal protein L5 [K02931]
  rplF (FAZ98_12865): 50S ribosomal protein L6 [K02933]
  FAZ98_07610: 50S ribosomal protein L9 [K02939]
  rplJ (FAZ98_13010): 50S ribosomal protein L10 [K02864]
  rplK (FAZ98_13020): 50S ribosomal protein L11 [K02867]
  rplL (FAZ98_13005): 50S ribosomal protein L7/L12 [K02935]
  rplM (FAZ98_01970): 50S ribosomal protein L13 [K02871]
  rplN (FAZ98_12890): 50S ribosomal protein L14 [K02874]
  rplO (FAZ98_12845): 50S ribosomal protein L15 [K02876]
  rplP (FAZ98_12905): 50S ribosomal protein L16 [K02878]
  rplQ (FAZ98_12805): 50S ribosomal protein L17 [K02879]
  rplR (FAZ98_12860): 50S ribosomal protein L18 [K02881]
  rplS (FAZ98_09660): 50S ribosomal protein L19 [K02884]
  rplT (FAZ98_05105): 50S ribosomal protein L20 [K02887]
  rplU (FAZ98_11920): 50S ribosomal protein L21 [K02888]
  rplV (FAZ98_12915): 50S ribosomal protein L22 [K02890]
  rplW (FAZ98_12930): 50S ribosomal protein L23 [K02892]
  rplX (FAZ98_12885): 50S ribosomal protein L24 [K02895]
  FAZ98_01405: 50S ribosomal protein L25/general stress protein Ctc [K02897]
  rpmA (FAZ98_11915): 50S ribosomal protein L27 [K02899]
  rpmB (FAZ98_10600): 50S ribosomal protein L28 [K02902]
  rpmC (FAZ98_12900): 50S ribosomal protein L29 [K02904]
  rpmD (FAZ98_12850): 50S ribosomal protein L30 [K02907]
  FAZ98_07430: type B 50S ribosomal protein L31 [K02909]
  rpmF (FAZ98_09360): 50S ribosomal protein L32 [K02911]
  rpmG (FAZ98_10605): 50S ribosomal protein L33 [K02913]
  rpmH (FAZ98_14310): 50S ribosomal protein L34 [K02914]
  rpmI (FAZ98_05100): 50S ribosomal protein L35 [K02916]
  rpmJ (FAZ98_12830): 50S ribosomal protein L36 [K02919]

Name of this pathway: Ribosome - Paraburkholderia acidisoli
KEGG pathway pacs03010
Class: Genetic Information Processing > Translation
